# RNA degradation - Dictyostelium purpureum (cellular slime mold)
KEGG pathway dpp03018
Organism: Dictyostelium purpureum (cellular slime mold) (Eukaryotes > Protists > Amoebozoa > Dictyostelia)
Projected from a reference pathway through KEGG orthologs, so not all of it need apply to this organism.
Class: Genetic Information Processing > Folding, sorting and degradation

## Genes
* DICPUDRAFT_55132: hypothetical protein [K00850; EC 2.7.1.11]
* DICPUDRAFT_45674: hypothetical protein [K00937; EC 2.7.4.1]
* DICPUDRAFT_54877: hypothetical protein [K01689; EC 4.2.1.11]
* DICPUDRAFT_157248: hypothetical protein [K03514; EC 2.7.7.19]
* DICPUDRAFT_159167: hypothetical protein [K03654; EC 5.6.2.4]
* DICPUDRAFT_76545: hypothetical protein [K03679]
* DICPUDRAFT_45156: hypothetical protein [K04043]
* DICPUDRAFT_150163: chaperonin 60 [K04077; EC 5.6.1.7]
* DICPUDRAFT_33962: hypothetical protein [K07573]
* DICPUDRAFT_37779: hypothetical protein [K10643; EC 2.3.2.27]
* DICPUDRAFT_88747: hypothetical protein [K11600]
* DICPUDRAFT_155335: hypothetical protein [K12571; EC 3.1.13.4]
* DICPUDRAFT_20033: hypothetical protein [K12581]
* DICPUDRAFT_29826: hypothetical protein [K12589]
* DICPUDRAFT_153473: hypothetical protein [K12591; EC 3.1.13.-]
* DICPUDRAFT_53548: hypothetical protein [K12598; EC 5.6.2.6]
* DICPUDRAFT_152207: hypothetical protein [K12599; EC 5.6.2.6]
* DICPUDRAFT_49821: hypothetical protein [K12600]
* DICPUDRAFT_154363: hypothetical protein [K12605]
* DICPUDRAFT_149447: hypothetical protein [K12613; EC 3.6.1.62]
* DICPUDRAFT_46996: hypothetical protein [K12613; EC 3.6.1.62]
* DICPUDRAFT_93301: hypothetical protein [K12614; EC 5.6.2.7]
